# A0A8I5ZW20
Organism: Rattus norvegicus (translated from human by orthology)
Evidence: text mining, prediction, high-throughput screens or automatic expansion of pathway diagrams; not curated as such by hand
Identifier: A0A8I5ZW20

Text-mined or predicted regulation:
Transcription factors without a cited paper, each regulates transcription of A0A8I5ZW20: A0A8I5ZMQ8, E2f4, Egr1, Esr1, Fos, Gata3, Hnf4a, Mitf, Tfap2c [PAZAR, DoRothEA confidence D]; Brf2, Tead2 [ReMap, DoRothEA confidence D]